Base excision repair - Actinotignum timonense
KEGG pathway atim03410
Organism: Actinotignum timonense (Prokaryotes > Bacteria > Actinomycetota > Actinotignum)
Derived from the reference map by orthology, which does not show that the pathway is active here.
Class: Genetic Information Processing > Replication and repair

Base excision repair (BER) is the predominant DNA damage repair pathway for the processing of small base lesions, derived from oxidation and alkylation damages. BER is normally defined as DNA repair initiated by lesion-specific DNA glycosylases and completed by either of the two sub-pathways: short-patch BER where only one nucleotide is replaced and long-patch BER where 2-13 nucleotides are replaced. Each sub-pathway of BER relies on the formation of protein complexes that assemble at the site of the DNA lesion and facilitate repair in a coordinated fashion. This process of complex formation appears to provide an increase in specificity and efficiency to the BER pathway, thereby facilitating the maintenance of genome integrity by preventing the accumulation of highly toxic repair intermediates.

Genes
  CYJ17_0000225: uracil-DNA glycosylase [K03648; EC 3.2.2.27]
  CYJ17_0003740: A/G-specific adenine glycosylase [K03575; EC 3.2.2.31]
  CYJ17_0003040: DNA-3-methyladenine glycosylase [K03652; EC 3.2.2.21]
  mutM (CYJ17_0006230): bifunctional DNA-formamidopyrimidine glycosylase/DNA-(apurinic or apyrimidinic site) lyase [K10563; EC 3.2.2.23, 4.2.99.18]
  CYJ17_0003495: endonuclease VIII [K05522; EC 3.2.2.-, 4.2.99.18]
  CYJ17_0000865: exodeoxyribonuclease III [K01142; EC 3.1.11.2]
  CYJ17_0008130: exodeoxyribonuclease III [K01142; EC 3.1.11.2]
  ligA (CYJ17_0004710): NAD-dependent DNA ligase LigA [K01972; EC 6.5.1.2]
